Fatty acid beta-oxidation in Zoogloea dura

Class: Lipid metabolism. Proteins placed by automatic annotation (unreviewed entries).

Member: long-chain-acyl-CoA dehydrogenase (EC 1.3.8.8); medium-chain acyl-CoA dehydrogenase (EC 1.3.8.7). Genes: HHL15_12855 (A0A848G354)
  a long-chain 2,3-saturated fatty acyl-CoA + oxidized [electron-transfer flavoprotein] + H(+) = a long-chain (2E)-enoyl-CoA + reduced [electron-transfer flavoprotein] [RHEA:17721]
  a medium-chain 2,3-saturated fatty acyl-CoA + oxidized [electron-transfer flavoprotein] + H(+) = a medium-chain (2E)-enoyl-CoA + reduced [electron-transfer flavoprotein] [RHEA:14477]
Member: 3-hydroxyacyl-CoA dehydrogenase (EC 1.1.1.35). Genes: HHL15_12845 (A0A848G6S4), HHL15_12825 (A0A848GAS5)
  a (3S)-3-hydroxyacyl-CoA + NAD(+) = a 3-oxoacyl-CoA + NADH + H(+) [RHEA:22432]
